Organism: Asparagus officinalis
Source: MapMan bin assignment (PLAZA 5.0)

Genes assigned to this bin (2):
- evm.TU.AsparagusV1_07.153.V1.1
- evm.TU.AsparagusV1_05.322.V1.1

MapMan bin: External stimuli response > light > red/far red light > PHY-A translocation regulator (FHY1/FHL)
Identifier: 26.1.1.2
Parent bin: External stimuli response > light > red/far red light
